Organism: Eisenbergiella massiliensis. Proteins placed by automatic annotation (unreviewed entries).

Sub-pathway: (S)-tetrahydrodipicolinate from L-aspartate
Step 1 of 4: aspartate kinase (EC 2.7.2.4). Genes: DXC51_10375 (A0A3E3J2M1)
  L-aspartate + ATP = 4-phospho-L-aspartate + ADP [RHEA:23776]
Step 3 of 4: 4-hydroxy-tetrahydrodipicolinate synthase (EC 4.3.3.7). Genes: dapA (DXC51_27460, A0A3E3HVF4), dapA (DXC51_13540, A0A3E3I4G9)
  L-aspartate 4-semialdehyde + pyruvate = (2S,4S)-4-hydroxy-2,3,4,5-tetrahydrodipicolinate + H2O + H(+) [RHEA:34171]
Step 4 of 4: 4-hydroxy-tetrahydrodipicolinate reductase (EC 1.17.1.8). Genes: dapB (DXC51_13545, A0A3E3I408)
  (S)-2,3,4,5-tetrahydrodipicolinate + NAD(+) + H2O = (2S,4S)-4-hydroxy-2,3,4,5-tetrahydrodipicolinate + NADH + H(+) [RHEA:35323]
  (S)-2,3,4,5-tetrahydrodipicolinate + NADP(+) + H2O = (2S,4S)-4-hydroxy-2,3,4,5-tetrahydrodipicolinate + NADPH + H(+) [RHEA:35331]

Sub-pathway: DL-2,6-diaminopimelate from (S)-tetrahydrodipicolinate
Step 1 of 1: diaminopimelate dehydrogenase (EC 1.4.1.16). Genes: DXC51_09615 (A0A3E3I6X3)
  meso-2,6-diaminopimelate + NADP(+) + H2O = (S)-2-amino-6-oxoheptanedioate + NH4(+) + NADPH + H(+) [RHEA:13561]

Sub-pathway: LL-2,6-diaminopimelate from (S)-tetrahydrodipicolinate (aminotransferase route)
Step 1 of 1: LL-diaminopimelate aminotransferase (EC 2.6.1.83). Genes: dapL (DXC51_06545, A0A3E3I991)
  (2S,6S)-2,6-diaminopimelate + 2-oxoglutarate = (S)-2,3,4,5-tetrahydrodipicolinate + L-glutamate + H2O + H(+) [RHEA:23988]

Sub-pathway: DL-2,6-diaminopimelate from LL-2,6-diaminopimelate
Step 1 of 1: diaminopimelate epimerase (EC 5.1.1.7). Genes: dapF (DXC51_06550, A0A3E3I942)
  (2S,6S)-2,6-diaminopimelate = meso-2,6-diaminopimelate [RHEA:15393]

Pathway: L-lysine biosynthesis via DAP pathway (amino-acid biosynthesis) in Eisenbergiella massiliensis.
